Chromatin organisation > post-translational histone modification > PRC1 bifunctional histone ubiquitination and methylation reader complex > core components > modification writer component RING1
Chlamydomonas reinhardtii, MapMan bin assignment (PLAZA 5.0)

Identifier: 12.3.6.1.2
Parent bin: Chromatin organisation > post-translational histone modification > PRC1 bifunctional histone ubiquitination and methylation reader complex > core components

Genes assigned to this bin (1):
- CHLRE_04g213800v5 (uncharacterized protein)
